Organism: Intestinibacillus NTUH-41-i26, genome GCF_032769475.1 (Clostridia); 10 of 18 orthologous groups of one pathway present.

- Pgi, Glucose-6-phosphate isomerase (COG0166; EC 5.3.1.9): RX717_RS09550 (WP_054327352.1, 443 aa)
- PfkA, 6-phosphofructokinase, ATP- or PPi-dependent (COG0205; EC 2.7.1.11;EC 2.7.1.90): RX717_RS00790 (WP_054328165.1, 357 aa), RX717_RS07265 (WP_054326045.1, 413 aa), RX717_RS09990 (WP_054327292.1, 324 aa)
- RbsK, 6-phosphofructokinase, ribokinase family (COG0524; EC 2.7.1.11): RX717_RS00545 (WP_107631282.1, 322 aa), RX717_RS04055 (WP_107630912.1, 341 aa), RX717_RS09180 (WP_107632065.1, 322 aa), RX717_RS11925 (WP_107631767.1, 338 aa)
- Fba, Fructose bisphosphate aldolase, class II (COG0191; EC 4.1.2.13): RX717_RS00550 (WP_054328038.1, 301 aa), RX717_RS07270 (WP_054326044.1, 322 aa)
- TpiA, Triosephosphate isomerase (COG0149; EC 5.3.1.1): RX717_RS13325 (WP_054326931.1, 256 aa)
- GapA, Glyceraldehyde-3-phosphate dehydrogenase (COG0057; EC 1.2.1.12): RX717_RS00530 (WP_107631285.1, 342 aa)
- Pgk, 3-phosphoglycerate kinase (COG0126; EC 2.7.2.3): RX717_RS13330 (WP_107631623.1, 396 aa)
- GpmI, Phosphoglycerate mutase, BPG-independent (COG0696; EC 5.4.2.12): RX717_RS13320 (WP_054326929.1, 495 aa)
- Eno, Enolase (COG0148; EC 4.2.1.11): RX717_RS13315 (WP_054326928.1, 439 aa)
- PykF, Pyruvate kinase (COG0469; EC 2.7.1.40): RX717_RS13885 (WP_054327030.1, 487 aa)
Not found in this genome: Glk (COG0837), Hxk (COG5026), OxdD (COG2140), Pfk2 (COG4809), Fba1 (COG3588), FbaB (COG1830), GpmA (COG0588), ApgM (COG3635)

Pathway or system: Glycolysis.
